MapMan bin: RNA processing > organelle machinery > pre-mRNA splicing > plastidial RNA splicing > group-II intron splicing > basal splicing factor (RH3)
Species: Brachypodium distachyon
Database: MapMan bin assignment (PLAZA 5.0)
Identifier: 16.11.4.1.1.5
Parent bin: RNA processing > organelle machinery > pre-mRNA splicing > plastidial RNA splicing > group-II intron splicing

Genes assigned to this bin (1):
- LOC100823441 (DEAD-box ATP-dependent RNA helicase 3, chloroplastic)
